XMP biosynthesis via de novo pathway in Petrotoga sibirica

Class: Purine metabolism. Proteins placed by automatic annotation (unreviewed entries).

Sub-pathway: XMP from IMP
Step 1 of 1: IMP dehydrogenase (EC 1.1.1.205). Genes: guaB (C8D74_11819, A0A4R8EH51)
  IMP + NAD(+) + H2O = XMP + NADH + H(+) [RHEA:11708]
